Carbohydrate metabolism > sucrose metabolism > degradation > hexokinase
Lolium perenne, MapMan bin assignment (PLAZA 5.0)

Identifier: 3.1.4.3
Parent bin: Carbohydrate metabolism > sucrose metabolism > degradation

Genes assigned to this bin (10):
V3.Lp_chr3_0G23922, V3.Lp_chr1_0G13578, V3.Lp_chr1_0G5154, V3.Lp_chr3_0G17346, V3.Lp_chr2_0G2112, V3.Lp_chr3_0G16390, V3.Lp_chr5_0G3570, V3.Lp_chr3_0G8422, V3.Lp_chr1_0G17768, V3.Lp_scaffold_279G18
